Organism: Setaria italica
Source: MapMan bin assignment (PLAZA 5.0)

Genes assigned to this bin (1):
- Seita.2G437000

MapMan bin: RNA processing > messenger ribonucleoparticle (mRNP) export > mRNP remodeling > regulatory factor (LNO1)
Identifier: 16.10.3.3
Parent bin: RNA processing > messenger ribonucleoparticle (mRNP) export > mRNP remodeling
